One subsystem of Gut microbiome atlas model msp_1851, a genome-scale metabolic model of unclassified Blautia (metagenomic species pangenome msp_1851): 12 reactions.
The model file names no subsystems; reactions are grouped by the subsystem or pathway that their identifiers have in BiGG, VMH, KEGG or MetaCyc, so a group may be only a fragment of its pathway.

reaction | equation | compartment | EC | gene rule | PMID
1-(5-Phospho-D-ribosyl)-ATP:pyrophosphate phosphoribosyl-transferase | ATP + PRPP -> PPi + Phosphoribosyl-ATP | cytosol | 2.4.2.17 | - | -
Phosphoribosyl-ATP pyrophosphohydrolase | H2O + Phosphoribosyl-ATP -> PPi + Phosphoribosyl-AMP | cytosol | 3.6.1.31 | - | -
1-(5-phospho-D-ribosyl)-AMP 1,6-hydrolase | H2O + Phosphoribosyl-AMP <-> phosphoribosylformiminoaicar-phosphate | cytosol | 3.5.4.19 | - | -
L-Histidine ammonia-lyase | L-Histidine <-> NH3 + Urocanate | cytosol | 4.3.1.3 | - | -
4-imidazolone-5-propanoate amidohydrolase | H2O + 4-Imidazolone-5-propanoate -> N-Formimino-L-glutamate | cytosol | 3.5.2.7 | - | -
5-Formiminotetrahydrofolate:L-glutamate N-formiminotransferase | L-Glutamate + 5-Formiminotetrahydrofolate <-> Tetrahydrofolate + N-Formimino-L-glutamate | cytosol | 2.1.2.5 | - | -
4,5-Dihydro-4-oxo-5-imidazolepropanoate hydro-lyase | 4-Imidazolone-5-propanoate -> H2O + Urocanate | cytosol | 4.2.1.49 | - | -
L-Histidinol-phosphate phosphohydrolase | H2O + L-histidinol-phosphate -> Phosphate + H+ + L-Histidinol | cytosol | 3.1.3.15 | - | -
5-Amino-2-oxopentanoate:2-oxoglutarate aminotransferase | 2-Oxoglutarate + L-histidinol-phosphate <-> L-Glutamate + imidazole acetol-phosphate | cytosol | 2.6.1.9 | - | -
Imidazole acetaldehyde:NAD+ oxidoreductase | H2O + NAD + Imidazole acetaldehyde -> NADH + 2 H+ + 4-Imidazoleacetate | cytosol | 1.2.1.3 | - | -
Imidazole-glycerol-3-phosphate synthase | L-Glutamine + phosphoribulosylformimino-AICAR-phosphate -> L-Glutamate + H+ + D-erythro-imidazol-glycerol-phosphate + AICAR | cytosol | 2.4.2.-, 4.1.3.-, 4.3.2.10 | - | -
D-erythro-1-(Imidazol-4-yl)glycerol 3-phosphate hydro-lyase | D-erythro-imidazol-glycerol-phosphate -> H2O + imidazole acetol-phosphate | cytosol | 4.2.1.19 | - | -

Subsystem: Histidine metabolism